# Lysine biosynthesis - Cucumis sativus (cucumber)
KEGG pathway csv00300
Organism: Cucumis sativus (cucumber) (Eukaryotes > Plants > Eudicots > Cucumber family)
Genes are placed on KEGG's reference pathway by orthology. The organism may not use every step.
Class: Metabolism > Amino acid metabolism

## Lysine biosynthesis, DAP aminotransferase pathway, aspartate => lysine (module M00527, complete in this genome)
1) L-Aspartate => 4-Phospho-L-aspartate. ATP + L-Aspartate <=> ADP + 4-Phospho-L-aspartate (R00480, EC 2.7.2.4). Catalysed by aspartate kinase: 101222001; bifunctional aspartokinase / homoserine dehydrogenase 1: 101202843.
2) 4-Phospho-L-aspartate => L-Aspartate 4-semialdehyde. L-Aspartate 4-semialdehyde + Orthophosphate + NADP+ <=> 4-Phospho-L-aspartate + NADPH + H+ (R02291, EC 1.2.1.11). Catalysed by aspartate-semialdehyde dehydrogenase: 101206329.
3) L-Aspartate 4-semialdehyde => (2S,4S)-4-Hydroxy-2,3,4,5-tetrahydrodipicolinate. L-Aspartate 4-semialdehyde + Pyruvate <=> (2S,4S)-4-Hydroxy-2,3,4,5-tetrahydrodipicolinate + H2O (R10147, EC 4.3.3.7). Catalysed by 4-hydroxy-tetrahydrodipicolinate synthase: 101211954.
4) (2S,4S)-4-Hydroxy-2,3,4,5-tetrahydrodipicolinate => 2,3,4,5-Tetrahydrodipicolinate. 2,3,4,5-Tetrahydrodipicolinate + NAD+ + H2O <=> (2S,4S)-4-Hydroxy-2,3,4,5-tetrahydrodipicolinate + NADH + H+ (R04198, EC 1.17.1.8). Catalysed by 4-hydroxy-tetrahydrodipicolinate reductase: 101222467. Alternatively: 2,3,4,5-Tetrahydrodipicolinate + NADP+ + H2O <=> (2S,4S)-4-Hydroxy-2,3,4,5-tetrahydrodipicolinate + NADPH + H+ (R04199, EC 1.17.1.8). Catalysed by 4-hydroxy-tetrahydrodipicolinate reductase: 101222467.
5) 2,3,4,5-Tetrahydrodipicolinate <=> LL-2,6-Diaminoheptanedioate. LL-2,6-Diaminoheptanedioate + 2-Oxoglutarate <=> 2,3,4,5-Tetrahydrodipicolinate + L-Glutamate + H2O (R07613, EC 2.6.1.83). Catalysed by LL-diaminopimelate aminotransferase: 101216470, 101217452.
6) LL-2,6-Diaminoheptanedioate <=> meso-2,6-Diaminoheptanedioate (R02735, EC 5.1.1.7). Catalysed by diaminopimelate epimerase: 101218612.
7) meso-2,6-Diaminoheptanedioate => L-Lysine. meso-2,6-Diaminoheptanedioate <=> L-Lysine + CO2 (R00451, EC 4.1.1.20). Catalysed by diaminopimelate decarboxylase: 101208417.

## Further reactions
  L-Homoserine <=> L-Aspartate 4-semialdehyde. L-Homoserine + NAD+ <=> L-Aspartate 4-semialdehyde + NADH + H+ (R01773, EC 1.1.1.3). Catalysed by bifunctional aspartokinase / homoserine dehydrogenase 1: 101202843.
  L-Homoserine <=> L-Aspartate 4-semialdehyde. L-Homoserine + NADP+ <=> L-Aspartate 4-semialdehyde + NADPH + H+ (R01775, EC 1.1.1.3). Catalysed by bifunctional aspartokinase / homoserine dehydrogenase 1: 101202843.

## Compounds on the reference map, across all species
Acetyl-CoA; 2-Oxoglutarate; L-Lysine; L-Aspartate; L-Homoserine; 2-Oxoadipate; L-Aspartate 4-semialdehyde; N6-(L-1,3-Dicarboxypropyl)-L-lysine; LL-2,6-Diaminoheptanedioate; meso-2,6-Diaminoheptanedioate; L-2-Aminoadipate; (R)-2-Hydroxybutane-1,2,4-tricarboxylate; 4-Phospho-L-aspartate; L-2-Amino-6-oxoheptanedioate; 2,3,4,5-Tetrahydrodipicolinate; (Z)-But-1-ene-1,2,4-tricarboxylate; L-2-Aminoadipate 6-semialdehyde; N6-Acetyl-LL-2,6-diaminoheptanedioate; N-Succinyl-LL-2,6-diaminoheptanedioate; N-Succinyl-2-L-amino-6-oxoheptanedioate; UDP-N-acetylmuramoyl-L-alanyl-gamma-D-glutamyl-meso-2,6-diaminopimelate; UDP-N-acetylmuramoyl-L-alanyl-D-glutamyl-6-carboxy-L-lysyl-D-alanyl-D-alanine; alpha-Aminoadipoyl-S-acyl enzyme; N-Acetyl-L-2-amino-6-oxopimelate; L-2-Aminoadipate adenylate; Homoisocitrate; L-Pyrrolysine; LysW-gamma-L-alpha-aminoadipate; LysW-gamma-L-alpha-aminoadipyl 6-phosphate; LysW-gamma-L-alpha-aminoadipate 6-semialdehyde; LysW-gamma-L-lysine; (2S,4S)-4-Hydroxy-2,3,4,5-tetrahydrodipicolinate; (2R,3R)-3-Methylornithine; (2R,3R)-3-Methylornithinyl-N6-lysine; (2R,3R)-3-Methylglutamyl-5-semialdehyde-N6-lysine

## Modules complete in this genome
  Lysine biosynthesis, DAP aminotransferase pathway, aspartate => lysine (M00527)

## Related pathways
  Glycolysis / Gluconeogenesis; Citrate cycle (TCA cycle); Alanine, aspartate and glutamate metabolism; Glycine, serine and threonine metabolism; Lysine degradation; Pyruvate metabolism; Tropane, piperidine and pyridine alkaloid biosynthesis
